A KEGG organism pathway
Organism: Lynx rufus (bobcat) (Eukaryotes > Animals > Mammals > Carnivora)
The steps and any description are KEGG's general ones. This genome's genes are matched to them by orthology.

## Interactions and regulation (reference wiring, genes placed by orthology)
* VAMP1/VAMP3 activates the complex of SNAP23 + STX1A group (STX1A, STX1B, STX2, STX4).
* VAMP4 activates the complex of SNAP23 + STX1A group.
* VAMP4 activates the complex of STX16 + STX6.
* YKT6 activates the complex of STX8 + STX7.
* SEC22B activates the complex of BNIP1 + USE1 + STX18.

## Genes
* STX1A (124519367): syntaxin-1A [K04560]
* STX1B (124517974): syntaxin-1B isoform X1 [K08486]
* STX2 (124522038): syntaxin-2 isoform X1 [K08486]
* STX7 (124528914): syntaxin 7 [K08488]
* STX16 (124504228): syntaxin 16 [K08489]
* STX5 (124505450): syntaxin 5 [K08490]
* STX17 (124502353): syntaxin 17 [K08491]
* STX18 (124520136): syntaxin 18 [K08492]
* GOSR1 (124512995): Golgi SNAP receptor complex member 1 [K08495]
* 124522180: Golgi SNAP receptor complex member 2 [K08496]
* BNIP1 (124520263): protein transport protein SEC20 [K08497]
* STX6 (124510136): syntaxin 6 [K08498]
* STX8 (124519609): syntaxin 8 [K08501]
* USE1 (124524570): unconventional SNARE in the endoplasmic reticulum protein 1 [K08507]
* SNAP23 (124508672): synaptosomal-associated protein 23 [K08508]
* SNAP29 (124519826): synaptosomal-associated protein 29 [K08509]
* VAMP1 (124500953): vesicle-associated membrane protein 1 [K08510]
* VAMP8 (124503141): vesicle-associated membrane protein 8 [K08512]
* VAMP4 (124510222): vesicle-associated membrane protein 4 [K08513]
* VAMP5 (124503139): vesicle-associated membrane protein 5 [K08514]
* 124521098: vesicle-associated membrane protein 714-like [K08515]
* YKT6 (124524247): synaptobrevin homolog YKT6 [K08516]
* SEC22B (124515472): vesicle transport protein SEC22 [K08517]
* STX4 (124517864): syntaxin 4 [K13502]
* VAMP3 (124515332): vesicle-associated membrane protein 3 [K13505]

The pathway described above: SNARE interactions in vesicular transport - Lynx rufus (bobcat)
KEGG pathway lruf04130
Class: Genetic Information Processing > Folding, sorting and degradation
